# altered retinoid cycle metabolic pathway

Organism: Pan paniscus
Source: Rat Genome Database Pathway Ontology annotations
Evidence codes: ISO sequence orthology

Alteration in the retinoid cycle, or the visual cycle, have been associated with retinitis pigmentosa and a few other forms of photoreceptor degeneration.

Genes annotated directly (6):
- RPE65 (retinoid isomerohydrolase RPE65): ISO PMID:20212494
- LRAT (lecithin retinol acyltransferase): ISO PMID:20212494
- RBP3 (retinol binding protein 3): ISO PMID:20212494
- ABCA4 (ATP binding cassette subfamily A member 4): ISO PMID:20212494
- RLBP1 (retinaldehyde binding protein 1): ISO PMID:20212494
- RDH12 (retinol dehydrogenase 12): ISO PMID:20212494

Identifier: PW:0001498
Parent terms: is a retinoid cycle metabolic pathway; is a altered retinoid metabolic pathway
